EMBL GEMs Thermodesulfobacterium hydrogeniphilum DSM 14290: Lipids
Organism: Thermodesulfobacterium hydrogeniphilum DSM 14290
4 reactions and 1 gene.
The model file names no subsystems; reactions are grouped by the subsystem or pathway that their identifiers have in BiGG, VMH, KEGG or MetaCyc, so a group may be only a fragment of its pathway.

1. Acetyl CoA C acyltransferase  decanoyl CoA, EC 2.3.1.16
   Acetyl-CoA + Decanoyl CoA <-> 3-Oxododecanoyl-CoA + CoA  (cytosol)

2. Acetyl CoA C acyltransferase  dodecanoyl CoA
   Acetyl-CoA + Dodecanoyl CoA n C120CoA <-> 3-Oxotetradecanoyl-CoA + CoA  (cytosol)

3. Acyl CoA dehydrogenase  decanoyl CoA, EC 1.1.1, 1.3.99.3
   NAD+ + Decanoyl CoA <-> Trans-Dec-2-enoyl-CoA + H+ + NADH  (cytosol)
   Genes: WP_038056057.1

4. Acyl CoA dehydrogenase  dodecanoyl CoA
   NAD+ + Dodecanoyl CoA n C120CoA <-> H+ + NADH + Trans Dodec 2 enoyl CoA  (cytosol)
   Genes: WP_038056057.1